One subsystem of EMBL GEMs Mycobacterium tusciae DSM 44153, a genome-scale metabolic model of Mycobacterium tusciae DSM 44153: 7 reactions and 7 genes.
The model file names no subsystems; reactions are grouped by the subsystem or pathway that their identifiers have in BiGG, VMH, KEGG or MetaCyc, so a group may be only a fragment of its pathway.

1. D-alanine-D-alanine dipeptidase, EC 3.4.13.22
   D-Alanyl-D-alanine + H2O => 2 D-Alanine  (cytosol)
   Genes: WP_083124922.1 or WP_083127454.1

2. Murein D,D-endopeptidase (murein4px4p) (periplasm)
   H2O + Two disacharide linked murein units, tetrapeptide corsslinked tetrapeptide (A2pm->D-ala) (middle of chain) => Two linked disacharide tetrapeptide murein units (uncrosslinked, middle of chain)  (periplasm)
   Genes: WP_083126224.1

3. Murein L,D-endopeptidase (murein5px3p) (periplasm)
   H2O + Two disacharide linked murein units, pentapeptide corsslinked tripeptide (A2pm->A2pm) (middle of chain) => Two linked disacharide pentapeptide and tripeptide murein units (uncrosslinked, middle of chain)  (periplasm)
   Genes: WP_083124679.1 or WP_083126230.1 or WP_083126581.1 or WP_083127635.1

4. Murein lytic transglycosylase (murein4p3p) (periplasm)
   Two linked disacharide tetrapeptide and tripeptide murein units (uncrosslinked, middle of chain) => N-Acetyl-D-glucosamine(anhydrous)N-Acetylmuramyl-tripeptide + N-Acetyl-D-glucosamine(anhydrous)N-Acetylmuramyl-tetrapeptide  (periplasm)

5. N-Acetyl-D-glucosamine(anhydrous)N-Acetylmuramyl-tripeptide amidase (periplasm)
   N-Acetyl-D-glucosamine(anhydrous)N-Acetylmuramyl-tripeptide + H2O => L-alanine-D-glutamate-meso-2,6-diaminoheptanedioate + N-Acetyl-D-glucosamine(anhydrous)N-Acetylmuramic acid  (periplasm)

6. N-Acetyl-D-glucosamine(anhydrous)N-Acetylmuramyl-tetrapeptide amidase (periplasm)
   N-Acetyl-D-glucosamine(anhydrous)N-Acetylmuramyl-tetrapeptide + H2O => L-alanine-D-glutamate-meso-2,6-diaminoheptanedioate-D-alanine + N-Acetyl-D-glucosamine(anhydrous)N-Acetylmuramic acid  (periplasm)

7. Murein lytic transglycosylase (murein3p3p) (periplasm)
   Two linked disacharide tripeptide murein units (uncrosslinked, middle of chain) => 2 N-Acetyl-D-glucosamine(anhydrous)N-Acetylmuramyl-tripeptide  (periplasm)

Genes: WP_083124922.1, WP_083127454.1, WP_083126224.1, WP_083124679.1, WP_083126230.1, WP_083126581.1, WP_083127635.1

Subsystem: Murein Recycling